One subsystem of EMBL GEMs Oceanibaculum pacificum MCCC 1A02656, a genome-scale metabolic model of Oceanibaculum pacificum MCCC 1A02656: 11 reactions and 9 genes.
The model file names no subsystems; reactions are grouped by the subsystem or pathway that their identifiers have in BiGG, VMH, KEGG or MetaCyc, so a group may be only a fragment of its pathway.

1. Acetate kinase, EC 2.7.2.15
   Acetate + ATP ⇌ Acetyl phosphate + ADP  (cytosol)

2. Acetyl-CoA synthetase, EC 6.2.1.1
   Acetate + ATP + Coenzyme A → Acetyl-CoA + AMP + Diphosphate  (cytosol)
   Genes: WP_067552120.1 or WP_067556433.1 or WP_067558096.1 or WP_067558654.1

3. Acetaldehyde dehydrogenase (acetylating), EC 1.2.1.10
   Acetaldehyde + Coenzyme A + Nicotinamide adenine dinucleotide ⇌ Acetyl-CoA + H+ + Nicotinamide adenine dinucleotide - reduced  (cytosol)
   Genes: WP_084462553.1

4. Acetaldehyde dehydrogenase
   Acetyl-CoA + 2 H+ + 2 Nicotinamide adenine dinucleotide - reduced → Coenzyme A + Ethanol + 2 Nicotinamide adenine dinucleotide  (cytosol)
   Genes: WP_084462553.1

5. Alcohol dehydrogenase (ethanol), EC 1.1.1.71
   Ethanol + Nicotinamide adenine dinucleotide ⇌ Acetaldehyde + H+ + Nicotinamide adenine dinucleotide - reduced  (cytosol)
   Genes: WP_067555550.1 or WP_067557497.1 or WP_084462553.1

6. Alcohol dehydrogenase  reverse rxn  acetaldehyde   ethanol, EC 1.1.1.71
   Acetaldehyde + H+ + Nicotinamide adenine dinucleotide - reduced → Ethanol + Nicotinamide adenine dinucleotide  (cytosol)
   Genes: WP_067557497.1

7. Aldose reductase (acetol)
   Acetol + H+ + Nicotinamide adenine dinucleotide phosphate - reduced → (S)-Propane-1,2-diol + Nicotinamide adenine dinucleotide phosphate  (cytosol)

8. Lactate racemase, EC 5.1.2.1
   L-Lactate ⇌ D-Lactate  (cytosol)

9. D-Lactaldehyde NAD+ oxidoreductase (glutathione-formylating)
   Reduced glutathione + D-Lactaldehyde + Nicotinamide adenine dinucleotide ⇌ H+ + (R)-S-Lactoylglutathione + Nicotinamide adenine dinucleotide - reduced  (cytosol)
   Genes: WP_067555550.1

10. Oxaloacetate decarboxylase, EC 4.1.1.3
   H+ + Oxaloacetate → CO2 + Pyruvate  (cytosol)
   Genes: WP_067557799.1

11. Pyruvate decarboxylase, EC 4.1.1.1
   H+ + Pyruvate → Acetaldehyde + CO2  (cytosol)
   Genes: WP_067560183.1

Genes: WP_084462553.1, WP_067552120.1, WP_067556433.1, WP_067558096.1, WP_067558654.1, WP_067557497.1, WP_067555550.1, WP_067557799.1, WP_067560183.1

Subsystem: Pyruvate metabolism